Transcriptional activation of p53 responsive genes

Organism: Xenopus tropicalis
Source: Reactome R-XTR-69560

Inferred computationally, by protein orthology, from the curated human pathway; names of forms and residue numbers follow that pathway's proteins.

PMID: 8242752, 8242751, 7664346, 8259214

Parent pathway: p53-Dependent G1 DNA Damage Response
Contains the pathways:
- Transcriptional activation of cell cycle inhibitor p21

Participating genes (sub-pathways included) (2): tp53, znf385a